A KEGG organism pathway
Organism: Cricetulus griseus (Chinese hamster) (Eukaryotes > Animals > Mammals > Rodents)
The steps and any description are KEGG's general ones. This genome's genes are matched to them by orthology.

## Interactions and regulation (reference wiring, genes placed by orthology)
- Key: -> activation, -| inhibition, => induced expression, =| repressed expression, --- binding, -+- dissociation, ..> indirect effect, -/- lost interaction, ... state change.
- Tnf => Vcam1; Sele; Icam1
- Faslg -> Fas (binding/association)
- Thop1 -| Kng1
- Ifng => Icam1; Ido2/Ido1
- F2rl1 -> Gnaq
- Gnaq -> Plcb1 group (Plcb1, Plcb3, Plcb2, Plcb4) (indirect effect)
- Plcb1 group -> Prkca/Prkcb/Prkcg (indirect effect) via Calcium cation

## Genes
- Ido2 (100754111): indoleamine 2,3-dioxygenase 2 [K00463; EC 1.13.11.52]
- Ido1 (100754402): indoleamine 2,3-dioxygenase 1 [K00463; EC 1.13.11.52]
- Thop1 (100764672): thimet oligopeptidase isoform X2 [K01392; EC 3.4.24.15]
- Prkca (100766006): protein kinase C alpha type isoform X2 [K02677; EC 2.7.11.13]
- Tnf (100764780): tumor necrosis factor isoform X1 [K03156]
- Kng1 (100764285): kininogen-1 isoform X1 [K03898]
- F2rl1 (100757860): proteinase-activated receptor 2 isoform X1 [K04234]
- Faslg (100773293): tumor necrosis factor ligand superfamily member 6 isoform X1 [K04389]
- Fas (100762537): tumor necrosis factor receptor superfamily member 6 isoform X1 [K04390]
- Il1b (100775079): interleukin-1 beta [K04519]
- Gnaq (100689066): guanine nucleotide-binding protein G(q) subunit alpha [K04634]
- Ifng (100768486): interferon gamma isoform X2 [K04687]
- Myd88 (100775060): myeloid differentiation primary response protein MyD88 [K04729]
- Il6 (100689186): interleukin-6 [K05405]
- Il12a (100760602): interleukin-12 subunit alpha [K05406]
- Il12b (100764758): interleukin-12 subunit beta [K05425]
- Il10 (100759320): interleukin-10 isoform X1 [K05443]
- Il18 (100750469): interleukin-18 isoform X1 [K05482]
- Plcb1 (100751979): 1-phosphatidylinositol 4,5-bisphosphate phosphodiesterase beta-1 isoform X2 [K05858; EC 3.1.4.11]
- Plcb3 (100760134): 1-phosphatidylinositol 4,5-bisphosphate phosphodiesterase beta-3 isoform X2 [K05858; EC 3.1.4.11]
- Plcb2 (100760731): 1-phosphatidylinositol 4,5-bisphosphate phosphodiesterase beta-2 [K05858; EC 3.1.4.11]
- Plcb4 (100770957): 1-phosphatidylinositol 4,5-bisphosphate phosphodiesterase beta-4 isoform X1 [K05858; EC 3.1.4.11]
- Lama4 (100757321): laminin subunit alpha-4 isoform X1 [K06241]
- Icam1 (100689428): intercellular adhesion molecule 1 precursor [K06490]
- Sele (100761871): LOW QUALITY PROTEIN: E-selectin [K06494]
- Vcam1 (100761508): vascular cell adhesion protein 1 isoform X3 [K06527]
- 113831730: uncharacterized protein LOC113831730 [K06856]
- 113831736: immunoglobulin heavy variable 3-48 [K06856]
- 113838236: uncharacterized protein LOC113838236 [K06856]
- Apoa1 (100772590): apolipoprotein A-I [K08757]
- Nppa (100774350): natriuretic peptides A [K12334]
- 100757644: hemoglobin subunit alpha isoform X3 [K13822]
- 100761145: hemoglobin subunit alpha-like [K13822]
- 100772835: hemoglobin subunit alpha isoform X2 [K13822]
- 113836649: hemoglobin subunit alpha [K13822]
- 113836650: hemoglobin subunit alpha [K13822]
- 118238210: hemoglobin subunit alpha-like [K13822]
- Hbb (100689319): beta major globin chain isoform X2 [K13823]
- 100764904: hemoglobin subunit beta-1 [K13823]
- 100767796: hemoglobin subunit beta [K13823]
- Prkcb (100760922): protein kinase C beta type isoform X2 [K19662; EC 2.7.11.13]
- Prkcg (100762950): protein kinase C gamma type isoform X2 [K19663; EC 2.7.11.13]

Name of this pathway: African trypanosomiasis - Cricetulus griseus (Chinese hamster)
KEGG pathway cge05143
Class: Human Diseases > Infectious disease: parasitic

Trypanosoma brucei, the parasite responsible for African trypanosomiasis (sleeping sickness), are spread by the tsetse fly in sub-Saharan Africa. The parasites are able to pass through the blood-brain barrier and cause neurological damage by inducing cytokines like TNF alpha, IFN gamma, and IL1. These cytokines and other metabolites such as nitric oxide and somnogenic prostaglandin D2 disturb circadian rhythms in patients with African trypanosomiasis.
